Tricarboxylic acid cycle in Kribbella amoyensis

Class: Carbohydrate metabolism. Proteins placed by automatic annotation (unreviewed entries).

Sub-pathway: isocitrate from oxaloacetate
Step 1 of 2: citrate synthase (unknown stereospecificity) (EC 2.3.3.16); citrate (Si)-synthase (EC 2.3.3.1). Genes: FB561_6743 (A0A561B8L4), FB561_0513 (A0A561BKT5)
  oxaloacetate + acetyl-CoA + H2O = citrate + CoA + H(+) [RHEA:16845]
Step 2 of 2: aconitate hydratase (EC 4.2.1.3). Genes: FB561_5005 (A0A561BY70)
  citrate = D-threo-isocitrate [RHEA:10336]

Sub-pathway: succinyl-CoA from 2-oxoglutarate (dehydrogenase route)
Step 1 of 1: dihydrolipoyllysine-residue succinyltransferase (EC 2.3.1.61); oxoglutarate dehydrogenase (succinyl-transferring) (EC 1.2.4.2). Genes: FB561_6400 (A0A561B7L8)
  N(6)-[(R)-dihydrolipoyl]-L-lysyl-[protein] + succinyl-CoA = N(6)-[(R)-S(8)-succinyldihydrolipoyl]-L-lysyl-[protein] + CoA [RHEA:15213]
  N(6)-[(R)-lipoyl]-L-lysyl-[protein] + 2-oxoglutarate + H(+) = N(6)-[(R)-S(8)-succinyldihydrolipoyl]-L-lysyl-[protein] + CO2 [RHEA:12188]

Sub-pathway: succinate from succinyl-CoA (ligase route)
Step 1 of 1: succinate--CoA ligase (ADP-forming) (EC 6.2.1.5); succinate--CoA ligase (GDP-forming) (EC 6.2.1.4). Genes: sucC (FB561_2979, A0A561BSK8), sucD (FB561_2980, A0A561BSM3), sucC (FB561_3756, A0A561BUM7), sucD (FB561_3755, A0A561BUS0)
  succinate + ATP + CoA = succinyl-CoA + ADP + phosphate [RHEA:17661]
  GTP + succinate + CoA = succinyl-CoA + GDP + phosphate [RHEA:22120]

Sub-pathway: fumarate from succinate (eukaryal route)
Step 1 of 1: succinate dehydrogenase (EC 1.3.5.1). Genes: FB561_3037 (A0A561BT14)
  a quinone + succinate = fumarate + a quinol [RHEA:40523]

Sub-pathway: (S)-malate from fumarate
Step 1 of 1: fumarate hydratase (EC 4.2.1.2). Genes: fumC (FB561_7266, A0A561B3E7)
  (S)-malate = fumarate + H2O [RHEA:12460]

Not placed at a step:
Other members. Genes: FB561_6742 (A0A561B8L9), FB561_0269 (A0A561BJZ8), FB561_1264 (A0A561BMS7), FB561_5123 (A0A561BZ28)
